AGORA2 Escherichia coli ERR2221128: Nucleotide salvage pathway
Organism: Escherichia coli ERR2221128
4 reactions and 5 genes.

reaction | equation | compartment | EC | gene rule | PMID
Adenine Phosphoribosyltransferase | Adenine + 5-Phospho-alpha-D-ribose 1-diphosphate => AMP + Diphosphate | cytosol | 2.4.2.7, 2.4.2.8 | ERR2221128.contigs.RAST.CDS.4170 | -
Guanine Phosphoribosyltransferase | Guanine + 5-Phospho-alpha-D-ribose 1-diphosphate => GMP + Diphosphate | cytosol | 2.4.2.22, 2.4.2.7, 2.4.2.8 | (ERR2221128.contigs.RAST.CDS.4451 or ERR2221128.contigs.RAST.CDS.4912) or ERR2221128.contigs.RAST.CDS.4391 | -
Hypoxanthine Phosphoribosyltransferase (Hypoxanthine) | Hypoxanthine + 5-Phospho-alpha-D-ribose 1-diphosphate => IMP + Diphosphate | cytosol | 2.4.2.8 | ERR2221128.contigs.RAST.CDS.4912 or ERR2221128.contigs.RAST.CDS.4451 | -
uracil phosphoribosyltransferase | 5-Phospho-alpha-D-ribose 1-diphosphate + uracil => Diphosphate + UMP | cytosol | 2.4.2.9 | unknown gene and ERR2221128.contigs.RAST.CDS.2989 | -

Genes: ERR2221128.contigs.RAST.CDS.4170, ERR2221128.contigs.RAST.CDS.4451, ERR2221128.contigs.RAST.CDS.4912, ERR2221128.contigs.RAST.CDS.4391, ERR2221128.contigs.RAST.CDS.2989